3-deoxy-D-manno-octulosonate biosynthesis in Scytonema hofmannii PCC 7110

Class: Carbohydrate biosynthesis. Proteins placed by automatic annotation (unreviewed entries).

Sub-pathway: 3-deoxy-D-manno-octulosonate from D-ribulose 5-phosphate
Step 2 of 3: 3-deoxy-8-phosphooctulonate synthase (EC 2.5.1.55). Genes: kdsA (WA1_16065, A0A139XA69)
  D-arabinose 5-phosphate + phosphoenolpyruvate + H2O = 3-deoxy-alpha-D-manno-2-octulosonate-8-phosphate + phosphate [RHEA:14053]
